Glutathione biosynthesis in Celeribacter marinus

Class: Sulfur metabolism. Proteins placed by automatic annotation (unreviewed entries).

Sub-pathway: glutathione from L-cysteine and L-glutamate
Step 2 of 2: glutathione synthase (EC 6.3.2.3). Genes: gshB (IMCC12053_2986, A0A0N7HJ37)
  gamma-L-glutamyl-L-cysteine + glycine + ATP = glutathione + ADP + phosphate + H(+) [RHEA:13557]
